Isoleucine, leucine, valine biosynthesis in Ignatzschineria rhizosphaerae HR5S32

Genome GCF_022655595.1 (Gammaproteobacteria); 11 of 11 orthologous groups present.

- IlvA, Threonine deaminase (COG1171; EC 4.3.1.19): MMG00_RS08525 (WP_242147361.1, 503 aa)
  L-threonine = 2-oxobutanoate + NH4(+)
- IlvB, Acetolactate synthase large subunit (COG0028; EC 2.2.1.6): MMG00_RS00085 (WP_242149685.1, 554 aa), MMG00_RS00300 (WP_270049318.1, 545 aa), MMG00_RS02805 (WP_242151097.1, 580 aa), MMG00_RS07060 (WP_242146819.1, 561 aa), MMG00_RS11520 (WP_242148452.1, 575 aa), MMG00_RS11525 (WP_242148456.1, 575 aa), MMG00_RS11530 (WP_242148462.1, 575 aa), MMG00_RS11840 (WP_242148588.1, 544 aa)
  2 pyruvate + H(+) = (2S)-2-acetolactate + CO2
- IlvH, Acetolactate synthase small subunit (COG0440; EC 2.2.1.6): MMG00_RS02800 (WP_242151096.1, 170 aa)
  2 pyruvate + H(+) = (2S)-2-acetolactate + CO2
- IlvC, Ketol-acid reductoisomerase (COG0059; EC 1.1.1.86): MMG00_RS02795 (WP_242151093.1, 338 aa)
  (1) (2R)-2,3-dihydroxy-3-methylbutanoate + NADP(+) = (2S)-2-acetolactate + NADPH + H(+). (2) (2R,3R)-2,3-dihydroxy-3-methylpentanoate + NADP(+) = (S)-2-ethyl-2-hydroxy-3-oxobutanoate + NADPH + H(+)
- IlvD, Dihydroxyacid dehydratase (COG0129; EC 4.2.1.9): MMG00_RS03230 (WP_242151333.1, 617 aa)
  (2R)-2,3-dihydroxy-3-methylbutanoate = 3-methyl-2-oxobutanoate + H2O
- LeuA, Isopropylmalate synthase (COG0119; EC 2.3.3.13): MMG00_RS02680 (WP_270049380.1, 562 aa)
  3-methyl-2-oxobutanoate + acetyl-CoA + H2O = (2S)-2-isopropylmalate + CoA + H(+)
- LeuC, 3-isopropylmalate dehydratase large subunit (COG0065; EC 4.2.1.33): MMG00_RS05045 (WP_242152310.1, 468 aa)
  (2R,3S)-3-isopropylmalate = (2S)-2-isopropylmalate
- LeuD, 3-isopropylmalate dehydratase small subunit (COG0066; EC 4.2.1.33): MMG00_RS05050 (WP_242152313.1, 218 aa)
  (2R,3S)-3-isopropylmalate = (2S)-2-isopropylmalate
- IlvE, Branched-chain amino acid aminotransferase (COG0115; EC 2.6.1.42): MMG00_RS07315 (WP_242146914.1, 338 aa), MMG00_RS08080 (WP_242147193.1, 207 aa)
  L-leucine + 2-oxoglutarate = 4-methyl-2-oxopentanoate + L-glutamate
- AspB, Alanine aminotransferase (COG0436; EC 2.6.1.2): MMG00_RS07410 (WP_242146953.1, 401 aa)
  L-alanine + 2-oxoglutarate = pyruvate + L-glutamate
- TyrB, Aromatic amino acid transferase (COG1448; EC 2.6.1.57): MMG00_RS13115 (WP_242149080.1, 398 aa)
  an aromatic L-alpha-amino acid + 2-oxoglutarate = an aromatic oxo-acid + L-glutamate
